Organism: Tritonibacter mobilis F1926, genome GCF_000376545.2 (Alphaproteobacteria); 12 of 12 orthologous groups of one pathway present.

- ArgA, N-acetylglutamate synthase (COG1246; EC 2.3.1.1): K529_RS08325 (WP_005626481.1, 150 aa), K529_RS18175 (WP_005618481.1, 159 aa)
- ArgJ, Glutamate N-acetyltransferase (ornithine transacetylase) (COG1364; EC 2.3.1.1;EC 2.3.1.35): K529_RS14845 (WP_005607787.1, 408 aa)
- ArgB, N-acetylglutamate kinase (COG0548; EC 2.7.2.8): K529_RS01235 (WP_046002741.1, 286 aa)
- ArgC, N-acetyl-gamma-glutamylphosphate reductase (COG0002; EC 1.2.1.38): K529_RS07765 (WP_005652151.1, 342 aa)
- ArgD, Acetylornithine aminotransferase (COG0160; EC 2.6.1.11): K529_RS10645 (WP_005620960.1, 428 aa), K529_RS15610 (WP_005613210.1, 441 aa), K529_RS18545 (WP_005610283.1, 1002 aa), K529_RS21090 (WP_005613865.1, 425 aa)
- ArgD, Acetylornithine aminotransferase (COG4992; EC 2.6.1.11;EC 2.6.1.17): K529_RS10030 (WP_005630505.1, 391 aa)
- ArgE, Acetylornithine deacetylase (COG0624; EC 3.5.1.16): K529_RS01440 (WP_005622426.1, 416 aa), K529_RS06090 (WP_005647435.1, 416 aa), K529_RS06950 (WP_005615654.1, 411 aa), K529_RS09120 (WP_005622854.1, 463 aa), K529_RS09755 (WP_005610614.1, 388 aa), K529_RS13135 (WP_046002049.1, 406 aa), K529_RS15265 (WP_005624534.1, 381 aa), K529_RS15620 (WP_005613202.1, 429 aa), K529_RS15905 (WP_005605903.1, 380 aa), K529_RS19615 (WP_005614846.1, 463 aa), K529_RS21165 (WP_005613833.1, 400 aa)
- CarA, Carbamoylphosphate synthase small subunit (COG0505; EC 6.3.5.5): K529_RS02405 (WP_005618664.1, 386 aa)
- CarB, Carbamoylphosphate synthase large subunit (COG0458; EC 6.3.5.5): K529_RS10215 (WP_005616477.1, 1120 aa)
- ArgF, Ornithine carbamoyltransferase (COG0078; EC 2.1.3.3): K529_RS10025 (WP_005630508.1, 308 aa)
- ArgG, Argininosuccinate synthase (COG0137; EC 6.3.4.5): K529_RS14690 (WP_005618752.1, 407 aa)
- ArgH, Argininosuccinate lyase (COG0165; EC 4.3.2.1): K529_RS20630 (WP_040642900.1, 463 aa)

Pathway or system: Arginine biosynthesis.
